Biosynthesis of unsaturated fatty acids - Pseudomonas psychrophila
KEGG pathway ppsh01040
Organism: Pseudomonas psychrophila (Prokaryotes > Bacteria > other Gammaproteobacteria > Pseudomonas)
The steps and any description are KEGG's general ones. This genome's genes are matched to them by orthology.
Class: Metabolism > Lipid metabolism

[Reactions]
* Palmitoyl-CoA => Hexadecanoic acid. Palmitoyl-CoA + H2O <=> CoA + Hexadecanoic acid (R01274, EC 3.1.2.2, 3.1.2.20, 3.1.2.-). Catalysed by acyl-CoA thioesterase I: G5J76_10850; acyl-CoA thioesterase II: tesB (G5J76_06115); acyl-CoA thioesterase: G5J76_02630.
* Stearoyl-CoA => Oleoyl-CoA. Stearoyl-CoA + 2 Ferrocytochrome b5 + Oxygen + 2 H+ <=> Oleoyl-CoA + 2 Ferricytochrome b5 + 2 H2O (R02222, EC 1.14.19.1). Catalysed by stearoyl-CoA desaturase (Delta-9 desaturase): G5J76_02310.
* Palmitoyl-CoA => Palmitoleoyl-CoA. Palmitoyl-CoA + 2 Ferrocytochrome b5 + Oxygen + 2 H+ <=> Palmitoleoyl-CoA + 2 Ferricytochrome b5 + 2 H2O (R12173, EC 1.14.19.1). Catalysed by stearoyl-CoA desaturase (Delta-9 desaturase): G5J76_02310.
